Teichoic acid biosynthesis - Candidatus Koribacter versatilis
KEGG pathway aba00552
Organism: Candidatus Koribacter versatilis (Prokaryotes > Bacteria > Acidobacteriota > Korobacter)
Derived from the reference map by orthology, which does not show that the pathway is active here.
Class: Metabolism > Glycan biosynthesis and metabolism

[Reactions]
* di-trans,poly-cis-Undecaprenyl diphosphate => di-trans,poly-cis-Undecaprenyl phosphate. di-trans,poly-cis-Undecaprenyl diphosphate + H2O <=> di-trans,poly-cis-Undecaprenyl phosphate + Orthophosphate (R05627, EC 3.6.1.27). Catalysed by undecaprenyl-diphosphatase: Acid345_2082.
* N-Acetyl-alpha-D-glucosaminyl-diphospho-ditrans,octacis-undecaprenol + UDP-N-acetyl-D-mannosamine => N-Acetyl-beta-D-mannosaminyl-(1->4)-N-acetyl-alpha-D-glucosaminyl-diphospho-ditrans,octacis-undecaprenol. UDP-N-acetyl-D-mannosamine + N-Acetyl-alpha-D-glucosaminyl-diphospho-ditrans,octacis-undecaprenol <=> N-Acetyl-beta-D-mannosaminyl-(1->4)-N-acetyl-alpha-D-glucosaminyl-diphospho-ditrans,octacis-undecaprenol + UDP (R06129, EC 2.4.1.187). Catalysed by N-acetylglucosaminyldiphosphoundecaprenol N-acetyl-beta-D-mannosaminyltransferase: Acid345_0894.
